Organism: Lacipirellula limnantheis. Proteins placed by automatic annotation (unreviewed entries).

Sub-pathway: chorismate from D-erythrose 4-phosphate and phosphoenolpyruvate
Step 2 of 7: 3-dehydroquinate synthase (EC 4.2.3.4). Genes: aroB (I41_53550, A0A517U6A6)
  7-phospho-2-dehydro-3-deoxy-D-arabino-heptonate = 3-dehydroquinate + phosphate [RHEA:21968]
Step 3 of 7: 3-dehydroquinate dehydratase (EC 4.2.1.10); shikimate dehydrogenase (NADP(+)) (EC 1.1.1.25). Genes: aroE_1 (I41_35390, A0A517U146)
  3-dehydroquinate = 3-dehydroshikimate + H2O [RHEA:21096]
  shikimate + NADP(+) = 3-dehydroshikimate + NADPH + H(+) [RHEA:17737]
Step 5 of 7: shikimate kinase (EC 2.7.1.71). Genes: aroK (I41_35400, A0A517U150)
  shikimate + ATP = 3-phosphoshikimate + ADP + H(+) [RHEA:13121]
Step 6 of 7: 3-phosphoshikimate 1-carboxyvinyltransferase (EC 2.5.1.19). Genes: aroA (I41_31100, A0A517TZW0)
  3-phosphoshikimate + phosphoenolpyruvate = 5-O-(1-carboxyvinyl)-3-phosphoshikimate + phosphate [RHEA:21256]
Step 7 of 7: chorismate synthase (EC 4.2.3.5). Genes: aroC (I41_44800, A0A517U3R6)
  5-O-(1-carboxyvinyl)-3-phosphoshikimate = chorismate + phosphate [RHEA:21020]

Pathway: chorismate biosynthesis (metabolic intermediate biosynthesis) in Lacipirellula limnantheis.
